Menaquinone biosynthesis in Soonwooa buanensis

Class: Quinol/quinone metabolism. Proteins placed by automatic annotation (unreviewed entries).

Sub-pathway: menaquinol from 1,4-dihydroxy-2-naphthoate
Step 1 of 2: 1,4-dihydroxy-2-naphthoate polyprenyltransferase (EC 2.5.1.74). Genes: menA (SAMN05660477_02842, A0A1T5GHV9)
  an all-trans-polyprenyl diphosphate + 1,4-dihydroxy-2-naphthoate + H(+) = a 2-demethylmenaquinol + CO2 + diphosphate [RHEA:26478]
Step 2 of 2: demethylmenaquinone methyltransferase (EC 2.1.1.163). Genes: menG (SAMN05660477_00296, A0A1T5CSE2)
  a 2-demethylmenaquinol + S-adenosyl-L-methionine = a menaquinol + S-adenosyl-L-homocysteine + H(+) [RHEA:42640]

Not placed at a step:
Member: 2-succinyl-5-enolpyruvyl-6-hydroxy-3-cyclohexene-1-carboxylic-acid synthase (EC 2.2.1.9). Genes: menD (SAMN05660477_02305, A0A1T5FUU1)
  isochorismate + 2-oxoglutarate + H(+) = 5-enolpyruvoyl-6-hydroxy-2-succinyl-cyclohex-3-ene-1-carboxylate + CO2 [RHEA:25593]
Member: 1,4-dihydroxy-2-naphthoyl-CoA synthase (EC 4.1.3.36). Genes: menB (SAMN05660477_02843, A0A1T5GHL1)
  2-succinylbenzoyl-CoA + H(+) = 1,4-dihydroxy-2-naphthoyl-CoA + H2O [RHEA:26562]
